Pathway: O-Antigen repeat unit biosynthesis - Morganella morganii
KEGG pathway mmk00542
Organism: Morganella morganii (Prokaryotes > Bacteria > Enterobacteria > Morganella)
The steps and any description are KEGG's general ones. This genome's genes are matched to them by orthology.
Class: Metabolism > Glycan biosynthesis and metabolism

Genes
  MU9_255: Undecaprenyl-phosphate N-acetylglucosaminyl 1-phosphate transferase [K02851; EC 2.7.8.33, 2.7.8.35]
